Valine, leucine and isoleucine biosynthesis - Meleagris gallopavo (turkey)
KEGG pathway mgp00290
Organism: Meleagris gallopavo (turkey) (Eukaryotes > Animals > Birds > Galliformes)
Genes are placed on KEGG's reference pathway by orthology. The organism may not use every step.
Class: Metabolism > Amino acid metabolism

Reactions:
  3-Methyl-2-oxobutanoic acid => L-Valine. L-Valine + 2-Oxoglutarate <=> 3-Methyl-2-oxobutanoic acid + L-Glutamate (R01214, EC 2.6.1.42). Catalysed by branched-chain amino acid aminotransferase: BCAT1 (100539235).
  (S)-3-Methyl-2-oxopentanoic acid => L-Isoleucine. L-Isoleucine + 2-Oxoglutarate <=> (S)-3-Methyl-2-oxopentanoic acid + L-Glutamate (R02199, EC 2.6.1.42). Catalysed by branched-chain amino acid aminotransferase: BCAT1.
  L-Threonine => 2-Oxobutanoate. L-Threonine <=> 2-Oxobutanoate + Ammonia (R00996, EC 4.3.1.19). Catalysed by threonine dehydratase: LOC100538632 (100538632); L-serine/L-threonine ammonia-lyase: SDSL (100539678).
  L-Leucine <=> 4-Methyl-2-oxopentanoate. L-Leucine + 2-Oxoglutarate <=> 4-Methyl-2-oxopentanoate + L-Glutamate (R01090, EC 2.6.1.42). Catalysed by branched-chain amino acid aminotransferase: BCAT1.

Compounds on the reference map, across all species:
Pyruvate; Acetyl-CoA; 2-Oxobutanoate; L-Leucine; 3-Methyl-2-oxobutanoic acid; L-Valine; L-Threonine; 4-Methyl-2-oxopentanoate; L-Isoleucine; (S)-3-Methyl-2-oxopentanoic acid; 2-Methylmaleate; alpha-Isopropylmalate; (R)-2-Methylmalate; 2-Isopropylmaleate; 3-Hydroxy-3-methyl-2-oxobutanoic acid; (2S)-2-Isopropyl-3-oxosuccinate; (R)-2,3-Dihydroxy-3-methylbutanoate; (2R,3S)-3-Isopropylmalate; (S)-2-Aceto-2-hydroxybutanoate; (R)-2,3-Dihydroxy-3-methylpentanoate; (S)-2-Acetolactate; D-erythro-3-Methylmalate; (R)-3-Hydroxy-3-methyl-2-oxopentanoate

Related pathways:
  Glycine, serine and threonine metabolism; Valine, leucine and isoleucine degradation; Pyruvate metabolism
